# Protein modification > targeting peptide maturation

Organism: Cardamine hirsuta
Source: MapMan bin assignment (PLAZA 5.0)

Protein modification > targeting peptide maturation > endomembrane system (24):
- CARHR138150
- CARHR113610
- CARHR125090
- CARHR204090
- CARHR008620
- CARHR134890
- CARHR227130
- CARHR186040
- CARHR079570
- CARHR047650
- CARHR162460
- CARHR123130
- CARHR042730
- CARHR145460
- CARHR193250
- CARHR000700
- CARHR246620
- CARHR253310
- CARHR090810
- CARHR089330
- CARHR253320
- CARHR005350
- CARHR241460
- CARHR134880

Protein modification > targeting peptide maturation > mitochondrion (12):
- CARHR009270
- CARHR029470
- CARHR039670
- CARHR042150
- CARHR043770
- CARHR076050
- CARHR077440
- CARHR083320
- CARHR091690
- CARHR094570
- CARHR237320
- CARHR264310

Protein modification > targeting peptide maturation > plastid (11):
CARHR006550, CARHR100870, CARHR207520, CARHR123880, CARHR175380, CARHR167880, CARHR217310, CARHR224460, CARHR285100, CARHR126300, CARHR004610

Identifier: 18.11
Parent bin: Protein modification
Child terms with annotated genes: Protein modification > targeting peptide maturation > endomembrane system (24); Protein modification > targeting peptide maturation > mitochondrion (12); Protein modification > targeting peptide maturation > plastid (11)
